Coenzyme A biosynthesis in Silvanigrella paludirubra

Class: Cofactor biosynthesis. Proteins placed by automatic annotation (unreviewed entries).

Sub-pathway: CoA from (R)-pantothenate
Step 1 of 5: pantothenate kinase (EC 2.7.1.33). Genes: GCL60_14955 (A0A6N6VQ98)
  (R)-pantothenate + ATP = (R)-4'-phosphopantothenate + ADP + H(+) [RHEA:16373]
Step 4 of 5: pantetheine-phosphate adenylyltransferase (EC 2.7.7.3). Genes: coaD (GCL60_05625, A0A6N6VY06)
  (R)-4'-phosphopantetheine + ATP + H(+) = 3'-dephospho-CoA + diphosphate [RHEA:19801]
Step 5 of 5: dephospho-CoA kinase (EC 2.7.1.24). Genes: coaE (GCL60_08585, A0A6N6VUJ8)
  3'-dephospho-CoA + ATP = ADP + CoA + H(+) [RHEA:18245]
